Protein biosynthesis > organelle machinery > plastidial ribosome biogenesis > large ribosomal subunit proteome > component uL22c
Chenopodium quinoa, MapMan bin assignment (MapMan store resource 546)

Identifier: 17.6.2.2.20
Parent bin: Protein biosynthesis > organelle machinery > plastidial ribosome biogenesis > large ribosomal subunit proteome

Genes assigned to this bin (1):
- yp_009380170.1
